Pyrimidine synthesis in Bifidobacterium pseudocatenulatum ERR1022356
Subsystem of AGORA2 Bifidobacterium pseudocatenulatum ERR1022356, a genome-scale metabolic model of Bifidobacterium pseudocatenulatum ERR1022356, version 2.01. It holds 12 reactions and 19 genes.

1. Carbamoyl-Phosphate Synthase (Glutamine-Hydrolysing), EC 6.3.5.5
   2 ATP + L-glutamine + H2O + Bicarbonate => 2 ADP + Carbamoyl phosphate + L-glutamate + 2 H+ + phosphate  (cytosol)
   Genes: ERR1022356.contigs.RAST.CDS.1526 and ERR1022356.contigs.RAST.CDS.1525

2. aspartate carbamoyltransferase, EC 2.1.3.2
   L-aspartate + Carbamoyl phosphate => N-Carbamoyl-L-aspartate + H+ + phosphate  (cytosol)
   Genes: ERR1022356.contigs.RAST.CDS.1112 or ERR1022356.contigs.RAST.CDS.1111

3. Dihydroorotase, EC 3.5.2.3
   (S)-dihydroorotate + H2O <=> N-Carbamoyl-L-aspartate + H+  (cytosol)
   Genes: ERR1022356.contigs.RAST.CDS.1110

4. CTP Synthase (Glutamine), EC 6.3.4.2
   ATP + L-glutamine + H2O + UTP => ADP + CTP + L-glutamate + 2 H+ + phosphate  (cytosol)
   Genes: ERR1022356.contigs.RAST.CDS.1235

5. dihydoorotic acid dehydrogenase (quinone8), EC 1.3.5.2
   (S)-dihydroorotate + Ubiquinone-8 => Orotate + Ubiquinol-8  (cytosol)
   Genes: (ERR1022356.contigs.RAST.CDS.1108 and ERR1022356.contigs.RAST.CDS.1107) or (ERR1022356.contigs.RAST.CDS.1924 or ERR1022356.contigs.RAST.CDS.263)

6. Orotidine-5-phosphate pyrophosphate phosphoribosyltransferase, EC 2.4.2.10
   Orotate + 5-Phospho-alpha-D-ribose 1-diphosphate => Orotidine 5-phosphate + Diphosphate  (cytosol)
   Genes: ERR1022356.contigs.RAST.CDS.1106

7. Orotidine-5-Phosphate Decarboxylase, EC 4.1.1.23
   H+ + Orotidine 5-phosphate => CO2 + UMP  (cytosol)
   Genes: ERR1022356.contigs.RAST.CDS.1524 or ERR1022356.contigs.RAST.CDS.1109

8. dihydroorotic acid (menaquinone-8), EC 1.3.5.2
   (S)-dihydroorotate + Menaquinone 8 => Menaquinol 8 + Orotate  (cytosol)
   Genes: (ERR1022356.contigs.RAST.CDS.1107 and ERR1022356.contigs.RAST.CDS.1108) or (ERR1022356.contigs.RAST.CDS.1924 or ERR1022356.contigs.RAST.CDS.263)

9. Uridine Kinase (ATP:Uridine), EC 2.7.1.213, 2.7.1.48
   ATP + Uridine => ADP + H+ + UMP  (cytosol)
   Genes: ERR1022356.contigs.RAST.CDS.1430

10. uridine kinase (GTP:Uridine), EC 2.7.1.48
   GTP + Uridine => GDP + H+ + UMP  (cytosol)
   Genes: ERR1022356.contigs.RAST.CDS.1430

11. uridine kinase (ITP:Uridine), EC 2.7.1.48
   ITP(3-) + Uridine => H+ + IDP(3-) + UMP  (cytosol)
   Genes: ERR1022356.contigs.RAST.CDS.1430

12. yUMP synthetase, EC 4.2.1.70
   alpha-D-Ribose 5-phosphate + uracil <=> H2O + Pseudouridine 5-phosphate  (cytosol)
   Genes: (ERR1022356.contigs.RAST.CDS.1739 and ERR1022356.contigs.RAST.CDS.1746) or (unknown gene and ERR1022356.contigs.RAST.CDS.1600 and unknown genes and ERR1022356.contigs.RAST.CDS.708 and ERR1022356.contigs.RAST.CDS.1005)

Genes: ERR1022356.contigs.RAST.CDS.1112, ERR1022356.contigs.RAST.CDS.1111, ERR1022356.contigs.RAST.CDS.1526, ERR1022356.contigs.RAST.CDS.1525, ERR1022356.contigs.RAST.CDS.1235, ERR1022356.contigs.RAST.CDS.1108, ERR1022356.contigs.RAST.CDS.1107, ERR1022356.contigs.RAST.CDS.1924, ERR1022356.contigs.RAST.CDS.263, ERR1022356.contigs.RAST.CDS.1110, ERR1022356.contigs.RAST.CDS.1524, ERR1022356.contigs.RAST.CDS.1109, ERR1022356.contigs.RAST.CDS.1106, ERR1022356.contigs.RAST.CDS.1430, ERR1022356.contigs.RAST.CDS.1739, ERR1022356.contigs.RAST.CDS.1746, ERR1022356.contigs.RAST.CDS.1600, ERR1022356.contigs.RAST.CDS.708, ERR1022356.contigs.RAST.CDS.1005